One subsystem of 1241982.8 (emmamglass/ProbioticsAndWomensHealth), a genome-scale metabolic model of Chryseobacterium nakagawai: 4 reactions and 8 genes.
The model file names no subsystems; reactions are grouped by the subsystem or pathway that their identifiers have in BiGG, VMH, KEGG or MetaCyc, so a group may be only a fragment of its pathway.
The model names genes by KEGG entries, such as dja:HY57_09920. These are probably homologs, not this organism's own genes.

1. 4-Glutathionyl Cyclophosphamide Hydrolase, EC 2.5.1.18
   Aldophosphamide + GSH <-> 4-Glutathionyl cyclophosphamide + H2O  (cytosol)
   Genes: dja:HY57_09920 or hsi:BOX17_13615 or mrm:A7982_02346

2. 2-phenyl-1,3-propanediol monocarbamate:NAD+ oxidoreductase, EC 1.1.1.1
   2-Phenyl-1,3-propanediol monocarbamate + NAD <-> 3-Carbamoyl-2-phenylpropionaldehyde + NADH + H+  (cytosol)
   Genes: msal:DSM43276_04508 or bal:BACI_c34570 or cben:EG339_10530 or cnk:EG343_07560 or rpc:RPC_2974

3. 4-hydroxy-5-phenyltetrahydro-1,3-oxazin-2-one:NAD+ oxidoreductase, EC 1.1.1.1
   4-Hydroxy-5-phenyltetrahydro-1,3-oxazin-2-one + NAD -> 5-Phenyl-1,3-oxazinane-2,4-dione + NADH + H+  (cytosol)
   Genes: msal:DSM43276_04508 or bal:BACI_c34570 or cben:EG339_10530 or cnk:EG343_07560 or rpc:RPC_2974

4. alcophosphamide:NAD+ oxidoreductase, EC 1.1.1.1
   NADH + H+ + Aldophosphamide <-> Alcophosphamide + NAD  (cytosol)
   Genes: msal:DSM43276_04508 or bal:BACI_c34570 or cben:EG339_10530 or cnk:EG343_07560 or rpc:RPC_2974

Subsystem: Drug metabolism - cytochrome P450